A KEGG organism pathway
Organism: Francisella uliginis (Prokaryotes > Bacteria > other Gammaproteobacteria > Francisella)
Derived from the reference map by orthology, which does not show that the pathway is active here.

[Reaction sequence 1 (genes listed for only part of it)]
1. L-Glutamate => L-Glutamyl-tRNA(Glu). tRNA(Glu) + L-Glutamate + ATP <=> L-Glutamyl-tRNA(Glu) + Diphosphate + AMP (R05578, EC 6.1.1.17). Catalysed by glutamyl-tRNA synthetase: F7310_01175.
2. L-Glutamyl-tRNA(Glu) => (S)-4-Amino-5-oxopentanoate. L-Glutamyl-tRNA(Glu) + NADPH + H+ <=> (S)-4-Amino-5-oxopentanoate + tRNA(Glu) + NADP+ (R04109, EC 1.2.1.70). Catalysed by glutamyl-tRNA reductase: F7310_08860.
3. (S)-4-Amino-5-oxopentanoate => 5-Aminolevulinate. 5-Aminolevulinate <=> (S)-4-Amino-5-oxopentanoate (R02272, EC 5.4.3.8). Catalysed by glutamate-1-semialdehyde 2,1-aminomutase: F7310_05205.
4. 5-Aminolevulinate => Porphobilinogen. 2 5-Aminolevulinate <=> Porphobilinogen + 2 H2O (R00036, EC 4.2.1.24). Catalysed by porphobilinogen synthase: F7310_07780.
5. Porphobilinogen => Hydroxymethylbilane. 4 Porphobilinogen + H2O <=> Hydroxymethylbilane + 4 Ammonia (R00084, EC 2.5.1.61). Catalysed by hydroxymethylbilane synthase: F7310_00680.
6. Hydroxymethylbilane => Uroporphyrinogen III. Hydroxymethylbilane <=> Uroporphyrinogen III + H2O (R03165, EC 4.2.1.75). Catalysed by uroporphyrinogen-III synthase: F7310_07605.
7. Uroporphyrinogen III => Coproporphyrinogen III. Uroporphyrinogen III <=> Coproporphyrinogen III + 4 CO2 (R03197, EC 4.1.1.37). Catalysed by uroporphyrinogen decarboxylase: F7310_09495.
8. Coproporphyrinogen III => Protoporphyrinogen IX. Coproporphyrinogen III + Oxygen <=> Protoporphyrinogen IX + 2 CO2 + 2 H2O (R03220, EC 1.3.3.3). Catalysed by coproporphyrinogen III oxidase: F7310_05800.
9. Protoporphyrinogen IX => Protoporphyrin. Reaction R03222 or R09489 or R12605. No gene is listed for this step.
10. Protoporphyrin => Heme. Protoporphyrin + Fe2+ <=> Heme + 2 H+ (R00310, EC 4.98.1.1). Catalysed by protoporphyrin/coproporphyrin ferrochelatase: F7310_05495.

[Further reactions]
  Coproporphyrin III => Fe-coproporphyrin III. Fe-coproporphyrin III + 2 H+ <=> Coproporphyrin III + Fe2+ (R11329, EC 4.99.1.9). Catalysed by protoporphyrin/coproporphyrin ferrochelatase: F7310_05495.
  Fe-coproporphyrin III => Heme. Fe-coproporphyrin III + 2 S-Adenosyl-L-methionine <=> Heme + 2 CO2 + 2 5'-Deoxyadenosine + 2 L-Methionine (R12002, EC 1.3.98.6). Catalysed by AdoMet-dependent heme synthase: F7310_06050.
  Uroporphyrinogen I => Coproporphyrinogen I. Uroporphyrinogen I <=> Coproporphyrinogen I + 4 CO2 (R04972, EC 4.1.1.37). Catalysed by uroporphyrinogen decarboxylase: F7310_09495.
  Heme => Heme O. Heme + H2O + trans,trans-Farnesyl diphosphate <=> Heme O + Diphosphate (R07411, EC 2.5.1.141). Catalysed by heme o synthase: F7310_01030.

Name of this pathway: Porphyrin metabolism - Francisella uliginis
KEGG pathway frx00860
Class: Metabolism > Metabolism of cofactors and vitamins
